Pathway: RNA polymerase - Plasmodium cynomolgi
KEGG pathway pcy03020
Organism: Plasmodium cynomolgi (Eukaryotes > Protists > Alveolates > Apicomplexans)
The steps and any description are KEGG's general ones. This genome's genes are matched to them by orthology.
Class: Genetic Information Processing > Transcription

Genes
PCYB_124230: DNA-directed RNA polymerase alpha subunit [K03040; EC 2.7.7.6]
PCYB_141710: DNA-directed RNA polymerase alpha chain [K03040; EC 2.7.7.6]
PCYB_041460: DNA-directed RNA polymerase II 135 kDa polypeptide [K03010; EC 2.7.7.6]
PCYB_083150: DNA-directed RNA polymerase II largest subunit [K03006; EC 2.7.7.6]
PCYB_073060: DNA-directed RNA polymerase II [K03011]
PCYB_141440: DNA-directed RNA polymerase II 13.3 kDa polypeptide [K03008]
PCYB_042470: DNA-directed RNA polymerase II 16 kDa subunit [K03012]
PCYB_062150: DNA-directed RNA polymerase II [K03015]
PCYB_021400: DNA-directed RNA polymerase 2 subunit [K03017]
PCYB_131520: DNA-directed RNA polymerase III subunit [K03021; EC 2.7.7.6]
PCYB_123350: DNA-directed RNA polymerase III largest subunit [K03018; EC 2.7.7.6]
PCYB_134150: RNA polymerase small subunit [K03020]
PCYB_094890: DNA-directed RNA polymerase I [K03027]
PCYB_133580: DNA-directed RNA polymerases III 39 kDa polypeptide [K03025]
PCYB_091170: RNA polymerase Rpb7 N-terminal domain containing protein [K03022]
PCYB_042370: transcription factor [K03019]
PCYB_111580: DNA-directed RNA polymerase II 23 kDa polypeptide [K03013]
PCYB_084590: DNA-directed RNA polymerases I II and III 14.4 kDa polypeptide [K03014]
PCYB_144030: RNA polymerase subunit 8c [K03016]
PCYB_122095: transcription activator [K03009]
PCYB_011520: DNA-directed RNA polymerase II 8.2 kDa polypeptide putative [K03007]
